MapMan bin: RNA biosynthesis > RNA polymerase I-dependent transcription > transcription initiation factor (BRP1)
Species: Cardamine hirsuta
Database: MapMan bin assignment (PLAZA 5.0)
Identifier: 15.2.2
Parent bin: RNA biosynthesis > RNA polymerase I-dependent transcription

Genes assigned to this bin (1):
- CARHR244990
